Lipoprotein biosynthesis (N-acyl transfer) in Cryobacterium zongtaii

Class: Protein modification. Proteins placed by automatic annotation (unreviewed entries).

Member: apolipoprotein N-acyltransferase (EC 2.3.1.269). Genes: lnt (C3B61_05255, A0A2S3ZJB5)
  N-terminal S-1,2-diacyl-sn-glyceryl-L-cysteinyl-[lipoprotein] + a glycerophospholipid = N-acyl-S-1,2-diacyl-sn-glyceryl-L-cysteinyl-[lipoprotein] + a 2-acyl-sn-glycero-3-phospholipid + H(+) [RHEA:48228]
